Pathway: Ribosome - Candidatus Azoamicus ciliaticola
KEGG pathway acil03010
Organism: Candidatus Azoamicus ciliaticola (Prokaryotes > Bacteria > other Gammaproteobacteria > Azoamicus)
Genes are placed on KEGG's reference pathway by orthology. The organism may not use every step.
Only part of this genome's gene assignments is listed here.
Class: Genetic Information Processing > Translation

Genes
ESZ_00208: 23S ribosomal RNA [K01980]
rplA (ESZ_00330): large subunit ribosomal protein L1 [K02863]
rplJ (ESZ_00331): large subunit ribosomal protein L10 [K02864]
rplK (ESZ_00329): large subunit ribosomal protein L11 [K02867]
rplM (ESZ_00138): large subunit ribosomal protein L13 [K02871]
rplN (ESZ_00122): large subunit ribosomal protein L14 [K02874]
rplO (ESZ_00131): large subunit ribosomal protein L15 [K02876]
rplP (ESZ_00119): large subunit ribosomal protein L16 [K02878]
rplQ (ESZ_00154): large subunit ribosomal protein L17 [K02879]
rplR (ESZ_00128): large subunit ribosomal protein L18 [K02881]
rplS (ESZ_00010): large subunit ribosomal protein L19 [K02884]
rplB (ESZ_00115): large subunit ribosomal protein L2 [K02886]
rplT (ESZ_00202): large subunit ribosomal protein L20 [K02887]
rplU (ESZ_00318): large subunit ribosomal protein L21 [K02888]
rplV (ESZ_00117): large subunit ribosomal protein L22 [K02890]
rplW (ESZ_00114): large subunit ribosomal protein L23 [K02892]
rplX (ESZ_00123): large subunit ribosomal protein L24 [K02895]
rplY (ESZ_00237): large subunit ribosomal protein L25 [K02897]
rpmA (ESZ_00317): large subunit ribosomal protein L27 [K02899]
rpmB (ESZ_00235): large subunit ribosomal protein L28 [K02902]
rpmC (ESZ_00120): large subunit ribosomal protein L29 [K02904]
rplC (ESZ_00112): large subunit ribosomal protein L3 [K02906]
rpmD (ESZ_00130): large subunit ribosomal protein L30 [K02907]
rpmE (ESZ_00027): large subunit ribosomal protein L31 [K02909]
rpmF (ESZ_00302): large subunit ribosomal protein L32 [K02911]
ESZ_00234: large subunit ribosomal protein L33 [K02913]
rpmH (ESZ_00039): large subunit ribosomal protein L34 [K02914]
rpmI (ESZ_00201): large subunit ribosomal protein L35 [K02916]
rpmJ (ESZ_00149): large subunit ribosomal protein L36 [K02919]
rplD (ESZ_00113): large subunit ribosomal protein L4 [K02926]
rplE (ESZ_00124): large subunit ribosomal protein L5 [K02931]
rplF (ESZ_00127): large subunit ribosomal protein L6 [K02933]
rplL (ESZ_00332): large subunit ribosomal protein L7/L12 [K02935]
rplI (ESZ_00021): large subunit ribosomal protein L9 [K02939]
rpsA (ESZ_00169): small subunit ribosomal protein S1 [K02945]
rpsJ (ESZ_00111): small subunit ribosomal protein S10 [K02946]
rpsK (ESZ_00151): small subunit ribosomal protein S11 [K02948]
rpsL (ESZ_00108): small subunit ribosomal protein S12 [K02950]
rpsM (ESZ_00150): small subunit ribosomal protein S13 [K02952]
rpsN (ESZ_00125): small subunit ribosomal protein S14 [K02954]
rpsO (ESZ_00191): small subunit ribosomal protein S15 [K02956]
rpsP (ESZ_00013): small subunit ribosomal protein S16 [K02959]
rpsQ (ESZ_00121): small subunit ribosomal protein S17 [K02961]
rpsR (ESZ_00022): small subunit ribosomal protein S18 [K02963]
rpsS (ESZ_00116): small subunit ribosomal protein S19 [K02965]
rpsB (ESZ_00270): small subunit ribosomal protein S2 [K02967]
rpsT (ESZ_00215): small subunit ribosomal protein S20 [K02968]
rpsU (ESZ_00002): small subunit ribosomal protein S21 [K02970]
rpsC (ESZ_00118): small subunit ribosomal protein S3 [K02982]
rpsD (ESZ_00152): small subunit ribosomal protein S4 [K02986]
rpsE (ESZ_00129): small subunit ribosomal protein S5 [K02988]
rpsF (ESZ_00023): small subunit ribosomal protein S6 [K02990]
rpsG (ESZ_00109): small subunit ribosomal protein S7 [K02992]
rpsH (ESZ_00126): small subunit ribosomal protein S8 [K02994]
rpsI (ESZ_00137): small subunit ribosomal protein S9 [K02996]
